# Protein biosynthesis > ribosome biogenesis > rRNA biosynthesis > RNA endonuclease (FCF1)

Organism: Manihot esculenta
Source: MapMan bin assignment (MapMan store resource 540)

Genes assigned to this bin (1):
- LOC110625878 (rRNA-processing protein FCF1 homolog)

Identifier: 17.1.1.7
Parent bin: Protein biosynthesis > ribosome biogenesis > rRNA biosynthesis
